# Carbapenem biosynthesis - Rossellomorea sp. y25
KEGG pathway ross00332
Organism: Rossellomorea sp. y25 (Prokaryotes > Bacteria > Bacilli > Rossellomorea)
Genes are placed on KEGG's reference pathway by orthology. The organism may not use every step.
Class: Metabolism > Biosynthesis of other secondary metabolites

[Reactions]
L-Glutamate => L-Glutamyl 5-phosphate. ATP + L-Glutamate <=> ADP + L-Glutamyl 5-phosphate (R00239, EC 2.7.2.11). Catalysed by glutamate 5-kinase: proB (V2W31_12650).
L-Glutamyl 5-phosphate => L-Glutamate 5-semialdehyde. L-Glutamate 5-semialdehyde + Orthophosphate + NADP+ <=> L-Glutamyl 5-phosphate + NADPH + H+ (R03313, EC 1.2.1.41). Catalysed by glutamate-5-semialdehyde dehydrogenase: V2W31_12645.
